EMBL GEMs Salisaeta longa DSM 21114: Pentose phosphate pathway
Organism: Salisaeta longa DSM 21114
11 reactions and 9 genes.
The model file names no subsystems; reactions are grouped by the subsystem or pathway that their identifiers have in BiGG, VMH, KEGG or MetaCyc, so a group may be only a fragment of its pathway.

1. Beta-D-Glucose-6-phosphate NADP+ 1-oxoreductase (G6PBDH), EC 1.1.1.49
   NADP+ + Beta D glucose 6 phosphate → 6-phospho-D-glucono-1,5-lactone + H+ + NADPH  (cytosol)
   Genes: WP_022834330.1

2. Glucose 6-phosphate dehydrogenase (G6PDH2r), EC 1.1.1.49
   D-Glucose 6-phosphate + NADP+ ⇌ 6-phospho-D-glucono-1,5-lactone + H+ + NADPH  (cytosol)
   Genes: WP_022834330.1

3. 6-phosphogluconolactonase (PGL), EC 3.1.1.31
   6-phospho-D-glucono-1,5-lactone + H2O → 6-Phospho-D-gluconate + H+  (cytosol)
   Genes: WP_022834748.1 or WP_028566955.1

4. Phosphogluconate dehydrogenase (GND), EC 1.1.1.44
   6-Phospho-D-gluconate + NADP+ → CO2 + NADPH + D-Ribulose 5-phosphate  (cytosol)
   Genes: WP_022834331.1

5. Ribulose 5-phosphate 3-epimerase (RPE), EC 5.1.3.1
   D-Ribulose 5-phosphate ⇌ D-Xylulose 5-phosphate  (cytosol)
   Genes: WP_022836482.1

6. Transketolase (TKT1), EC 2.2.1.1
   Alpha-D-Ribose 5-phosphate + D-Xylulose 5-phosphate ⇌ Glyceraldehyde 3-phosphate + Sedoheptulose 7-phosphate  (cytosol)
   Genes: WP_022835747.1

7. Transaldolase (TALA), EC 2.2.1.2
   Glyceraldehyde 3-phosphate + Sedoheptulose 7-phosphate ⇌ D-Erythrose 4-phosphate + D-Fructose 6-phosphate  (cytosol)
   Genes: WP_022834334.1

8. Sedoheptulose 1,7-bisphosphate D-glyceraldehyde-3-phosphate-lyase (FBA3), EC 4.1.2.13
   Sedoheptulose 1,7-bisphosphate ⇌ Dihydroxyacetone phosphate + D-Erythrose 4-phosphate  (cytosol)

9. Transketolase (TKT2), EC 2.2.1.1
   D-Erythrose 4-phosphate + D-Xylulose 5-phosphate ⇌ D-Fructose 6-phosphate + Glyceraldehyde 3-phosphate  (cytosol)
   Genes: WP_022835747.1

10. Phosphofructokinase (s7p) (PFK_3), EC 2.7.1.11
   ATP + Sedoheptulose 7-phosphate → ADP + H+ + Sedoheptulose 1,7-bisphosphate  (cytosol)
   Genes: WP_022836437.1

11. Ribose-5-phosphate isomerase (RPI), EC 5.3.1.6
   Alpha-D-Ribose 5-phosphate ⇌ D-Ribulose 5-phosphate  (cytosol)
   Genes: WP_022836509.1